# Carbohydrate metabolism > starch metabolism > degradation > sugar translocation

Organism: Miscanthus sinensis
Source: MapMan bin assignment (PLAZA 5.0)

Carbohydrate metabolism > starch metabolism > degradation > sugar translocation > maltose transporter (MEX) (1):
- Misin12G225400

Carbohydrate metabolism > starch metabolism > degradation > sugar translocation > glucose transporter (GlcT) (2):
Misin05G077600 Misin06G086700

Identifier: 3.2.3.4
Parent bin: Carbohydrate metabolism > starch metabolism > degradation
Child terms with annotated genes: Carbohydrate metabolism > starch metabolism > degradation > sugar translocation > maltose transporter (MEX) (1); Carbohydrate metabolism > starch metabolism > degradation > sugar translocation > glucose transporter (GlcT) (2)
